Peptidyl-diphthamide biosynthesis in Scopus umbretta

Class: Protein modification. Proteins placed by automatic annotation (unreviewed entries).

Member: 2-(3-amino-3-carboxypropyl)histidine synthase (EC 2.5.1.108). Genes: Dph1 (SCOUMB_R11855, A0A7L4I4H9)
  L-histidyl-[translation elongation factor 2] + S-adenosyl-L-methionine = 2-[(3S)-amino-3-carboxypropyl]-L-histidyl-[translation elongation factor 2] + S-methyl-5'-thioadenosine + H(+) [RHEA:36783]
Member: diphthine methyl ester synthase (EC 2.1.1.314). Genes: Dph5 (SCOUMB_R03600, A0A7L4HT25)
  2-[(3S)-amino-3-carboxypropyl]-L-histidyl-[translation elongation factor 2] + 4 S-adenosyl-L-methionine = diphthine methyl ester-[translation elongation factor 2] + 4 S-adenosyl-L-homocysteine + 3 H(+) [RHEA:42652]
Other members. Genes: Dph2 (SCOUMB_R10375, A0A7L4HLJ7)
